Organism: Malus domestica
Source: MapMan bin assignment (PLAZA 5.0)

Genes assigned to this bin (2):
- MD16G1043700
- MD13G1042700

MapMan bin: Cell wall organisation > hemicellulose > xyloglucan > modification and degradation > 1,6-alpha-xylosidase
Identifier: 21.2.1.2.5
Parent bin: Cell wall organisation > hemicellulose > xyloglucan > modification and degradation
